A KEGG organism pathway
Organism: Sphingopyxis sp. J-6 (Prokaryotes > Bacteria > Alphaproteobacteria > Sphingopyxis)
Projected from a reference pathway through KEGG orthologs, so not all of it need apply to this organism.

Reaction sequence 1:
Step 1: L-Serine => O-Acetyl-L-serine. L-Serine + Acetyl-CoA <=> O-Acetyl-L-serine + CoA (R00586, EC 2.3.1.30). Catalysed by serine O-acetyltransferase: epsC (V6U71_11240).
Step 2: O-Acetyl-L-serine + Hydrogen sulfide => L-Cysteine. O-Acetyl-L-serine + Hydrogen sulfide <=> L-Cysteine + Acetate (R00897, EC 2.5.1.47). Catalysed by cysteine synthase: V6U71_05460, cysK (V6U71_09675).

Reaction sequence 2:
Step 1: Sulfate <=> Adenylyl sulfate. ATP + Sulfate <=> Diphosphate + Adenylyl sulfate (R00529, EC 2.7.7.4). Catalysed by bifunctional enzyme CysN/CysC: cysN (V6U71_02720), cysN (V6U71_09655); sulfate adenylyltransferase subunit 2: cysD (V6U71_02715), cysD (V6U71_09650).
Step 2: Adenylyl sulfate => 3'-Phosphoadenylyl sulfate. ATP + Adenylyl sulfate <=> ADP + 3'-Phosphoadenylyl sulfate (R00509, EC 2.7.1.25). Catalysed by bifunctional enzyme CysN/CysC: cysN.
Step 3: 3'-Phosphoadenylyl sulfate => Sulfite. Thioredoxin + 3'-Phosphoadenylyl sulfate <=> Thioredoxin disulfide + Sulfite + Adenosine 3',5'-bisphosphate (R02021, EC 1.8.4.8). Catalysed by phosphoadenosine phosphosulfate reductase: V6U71_08145.
Step 4: Sulfite <=> Hydrogen sulfide. Hydrogen sulfide + 3 NADP+ + 3 H2O <=> Sulfite + 3 NADPH + 3 H+ (R00858, EC 1.8.1.2). Catalysed by sulfite reductase (NADPH) hemoprotein beta-component: V6U71_08155.

Reaction sequence 3 (genes listed for only part of it):
Step 1: S,S-Dimethyl-beta-propiothetin => 3-(Methylthio)propanoate. Reaction R10333. No gene is listed for this step.
Step 2: 3-(Methylthio)propanoate => 3-(Methylthio)propanoyl-CoA. ATP + 3-(Methylthio)propanoate + CoA <=> AMP + Diphosphate + 3-(Methylthio)propanoyl-CoA (R10820, EC 6.2.1.44). Catalysed by 3-(methylthio)propionyl---CoA ligase: V6U71_04060, V6U71_06255, V6U71_16325.
Step 3: 3-(Methylthio)propanoyl-CoA => 3-(Methylthio)acryloyl-CoA. 3-(Methylthio)propanoyl-CoA + Acceptor <=> 3-(Methylthio)acryloyl-CoA + Reduced acceptor (R11130, EC 1.3.99.41). Catalysed by 3-(methylsulfanyl)propanoyl-CoA dehydrogenase: V6U71_09585, V6U71_12680.
Step 4: 3-(Methylthio)acryloyl-CoA => Methanethiol + Acetaldehyde. Reaction R10936. No gene is listed for this step.

Further reactions:
  3'-Phosphoadenylyl sulfate => Adenylyl sulfate. 3'-Phosphoadenylyl sulfate + H2O <=> Adenylyl sulfate + Orthophosphate (R00508, EC 3.1.3.7). Catalysed by 3'(2'), 5'-bisphosphate nucleotidase: V6U71_02725, V6U71_09660.
  O-Succinyl-L-homoserine + Hydrogen sulfide => Succinate + L-Homocysteine. O-Succinyl-L-homoserine + Hydrogen sulfide <=> L-Homocysteine + Succinate (R01288, EC 2.5.1.-). Catalysed by O-succinylhomoserine sulfhydrylase: V6U71_10140.
  Methanethiol => Dimethyl sulfide. S-Adenosyl-L-methionine + Methanethiol <=> S-Adenosyl-L-homocysteine + Dimethyl sulfide (R11546, EC 2.1.1.334). Catalysed by methanethiol S-methyltransferase: mddA (V6U71_03185).
  Thiosulfate => Sulfite. Thiosulfate + Cyanide ion <=> Sulfite + Thiocyanate (R01931, EC 2.8.1.1). Catalysed by thiosulfate/3-mercaptopyruvate sulfurtransferase: sseA (V6U71_00250).
  L-Homoserine => O-Succinyl-L-homoserine. Succinyl-CoA + L-Homoserine <=> CoA + O-Succinyl-L-homoserine (R01777, EC 2.3.1.46). Catalysed by homoserine O-acetyltransferase/O-succinyltransferase: V6U71_19770.

Name of this pathway: Sulfur metabolism - Sphingopyxis sp. J-6
KEGG pathway spjj00920
Class: Metabolism > Energy metabolism

Sulfur is an essential element for life and the metabolism of organic sulfur compounds plays an important role in the global sulfur cycle. Sulfur occurs in various oxidation states ranging from +6 in sulfate to -2 in sulfide (H2S). Sulfate reduction can occur in both an energy consuming assimilatory pathway and an energy producing dissimilatory pathway. The assimilatory pathway, which is found in a wide range of organisms, produces reduced sulfur compounds for the biosynthesis of S-containing amino acids and does not lead to direct excretion of sulfide. In the dissimilatory pathway, which is restricted to obligatory anaerobic bacterial and archaeal lineages, sulfate (or sulfur) is the terminal electron acceptor of the respiratory chain producing large quantities of inorganic sulfide. Both pathways start from the activation of sulfate by reaction with ATP to form adenylyl sulfate (APS). In the assimilatory pathway APS is converted to 3'-phosphoadenylyl sulfate (PAPS) and then reduced to sulfite, and sulfite is further reduced to sulfide by the assimilatory sulfite reductase. In the dissimilatory pathway APS is directly reduced to sulfite, and sulfite is further reduced to sulfide by the dissimilatory sulfite reductase. The capacity for oxidation of sulfur is quite widespread among bacteria and archaea, comprising phototrophs and chemolithoautotrophs. The SOX (sulfur-oxidation) system is a well-known sulfur oxidation pathway and is found in both photosynthetic and non-photosynthetic sulfur-oxidizing bacteria. Green sulfur bacteria and purple sulfur bacteria carry out anoxygenic photosynthesis with reduced sulfur compounds such as sulfide and elemental sulfur, as well as thiosulfate (in some species with the SOX system), as the electron donor for photoautotrophic growth. In some chemolithoautotrophic sulfur oxidizers (such as Thiobacillus denitrificans), it has been suggested that dissimilatory sulfur reduction enzymes operate in the reverse direction, forming a sulfur oxidation pathway from sulfite to APS and then to sulfate.

Modules complete in this genome:
  Cysteine biosynthesis, serine => cysteine (M00021)
